Organism: Homo sapiens
Evidence: text mining, prediction, high-throughput screens or automatic expansion of pathway diagrams; not curated as such by hand

Text-mined or predicted regulation:
1. INS (Insulin) acts on [this gene product] [REACH; PMID 23060802]
2. RPS6KA3 (Ribosomal protein S6 kinase alpha-3) acts on [this gene product] [NetworKIN; PMID 17570479]
3. TP53 (Cellular tumor antigen p53) induces transcription of [this gene product] [ExTRI; PMID 17174923, 24399089]
4. HIF1A (Hypoxia-inducible factor 1-alpha) induces transcription of [this gene product] [ExTRI; PMID 22037464]
5. NFKB1 complex induces transcription of [this gene product] [ExTRI; PMID 10713178]
6. NFKB1+NFKB2 complex induces transcription of [this gene product] [ExTRI; PMID 10713178]
7. NFKB1+REL complex induces transcription of [this gene product] [ExTRI; PMID 10713178]
8. NFKB1+RELA complex induces transcription of [this gene product] [ExTRI; PMID 10713178]
9. NFKB1+RELB complex induces transcription of [this gene product] [ExTRI; PMID 10713178]
10. NFKB2 complex induces transcription of [this gene product] [ExTRI; PMID 10713178]
11. NFKB2+REL complex induces transcription of [this gene product] [ExTRI; PMID 10713178]
12. NFKB2+RELA complex induces transcription of [this gene product] [ExTRI; PMID 10713178]
13. NFKB2+RELB complex induces transcription of [this gene product] [ExTRI; PMID 10713178]
14. REL complex induces transcription of [this gene product] [ExTRI; PMID 10713178]
15. RELA complex induces transcription of [this gene product] [ExTRI; PMID 10713178]
16. RELA+RELB complex induces transcription of [this gene product] [ExTRI; PMID 10713178]
17. RELB complex induces transcription of [this gene product] [ExTRI; PMID 10713178]
18. REL+RELA complex induces transcription of [this gene product] [ExTRI; PMID 10713178]
19. REL+RELB complex induces transcription of [this gene product] [ExTRI; PMID 10713178]
20. Transcription factors without a cited paper, each regulates transcription of [this gene product]: CEBPZ, CUX1, IRF3, KLF13, NRF1, SIX5, SP2, SP4, SRF [ReMap, DoRothEA confidence D]; E2F1, FOXP1, MITF, SOX2, SPI1, TFAP2C, ZNF263 [PAZAR, DoRothEA confidence D]; EGR1, ETS1 [PAZAR, ReMap, DoRothEA confidence B]; HNF4A [ENCODE-proximal, HOCOMOCO, JASPAR, PAZAR, DoRothEA confidence C]; NR2C2, SOX9 [HOCOMOCO, JASPAR, ReMap, DoRothEA confidence C]
21. Phosphorylation at Thr277 by CDC42 [NCI-PID; PMID 16253996, 8910292]; RAC1 [NCI-PID; PMID 8910292]
22. Phosphorylation at Ser281 by CDC42 [NCI-PID; PMID 16253996, 8910292]; RAC1 [NCI-PID; PMID 8910292]
23. Phosphorylation at Ser674 by INS [REACH; PMID 23060802]

Target: MAP3K11
Identifier: Q16584
Protein name: Mitogen-activated protein kinase kinase kinase 11